AMP biosynthesis via salvage pathway in Halorubrum halodurans

Class: Purine metabolism. Proteins placed by automatic annotation (unreviewed entries).

Sub-pathway: AMP from ADP
Step 1 of 1: adenylate kinase (EC 2.7.4.3). Genes: adk (DJ70_10945, A0A256IGS9)
  AMP + ATP = 2 ADP [RHEA:12973]
